Integrated stress response (ISR) signaling pathway - Bartonella clarridgeiae
KEGG pathway bcd04156
Organism: Bartonella clarridgeiae (Prokaryotes > Bacteria > Alphaproteobacteria > Bartonella)
Projected from a reference pathway through KEGG orthologs, so not all of it need apply to this organism.
Class: Cellular Processes > Cell growth and death

Genes:
  BARCL_tRNA22: tRNA-Met [K14230]
  BARCL_tRNA25: tRNA-Met [K14230]
  BARCL_tRNA38: tRNA-Met [K14230]
  BARCL_tRNA4: tRNA-Met [K14230]
  dnaK (BARCL_0065): heat shock protein 70 DnaK [K04043]
  groEL (BARCL_1143): groEL chaperonin [K04077; EC 5.6.1.7]
